D-alanine biosynthesis in Paenibacillus solani

Class: Amino-acid biosynthesis. Proteins placed by automatic annotation (unreviewed entries).

Sub-pathway: D-alanine from L-alanine
Step 1 of 1: alanine racemase (EC 5.1.1.1). Genes: AM231_19165 (A0A0M1NJT1)
  L-alanine = D-alanine [RHEA:20249]
